Pathway: Mismatch repair - Sphingobacteriaceae bacterium GW460-11-11-14-LB5
KEGG pathway sbx03430
Organism: Sphingobacteriaceae bacterium GW460-11-11-14-LB5 (Prokaryotes > Bacteria > Bacteroidota > unclassified Sphingobacteriaceae)
Projected from a reference pathway through KEGG orthologs, so not all of it need apply to this organism.
Class: Genetic Information Processing > Replication and repair

[Genes]
* CA265_08220: DNA mismatch repair protein MutS [K03555]
* CA265_06295: endonuclease MutS2 [K07456]
* CA265_17200: DNA mismatch repair protein MutL [K03572]
* CA265_12985: ATP-dependent DNA helicase [K03657; EC 5.6.2.4]
* CA265_25225: single-stranded-DNA-specific exonuclease RecJ [K07462; EC 3.1.-.-]
* CA265_02315: single-stranded DNA-binding protein [K03111]
* CA265_22685: single-stranded DNA-binding protein [K03111]
* CA265_03090: DNA polymerase III subunit alpha [K02337; EC 2.7.7.7]
* CA265_06550: DNA polymerase III subunit alpha [K02337; EC 2.7.7.7]
* CA265_03300: DNA polymerase III subunit beta [K02338; EC 2.7.7.7]
* CA265_02360: DNA polymerase III subunit gamma/tau [K02343; EC 2.7.7.7]
* CA265_14255: DNA polymerase III subunit delta [K02340; EC 2.7.7.7]
* CA265_20360: hypothetical protein [K02341; EC 2.7.7.7]
* CA265_07680: DNA polymerase III subunit epsilon [K02342; EC 2.7.7.7]
* CA265_07560: DNA polymerase III subunit epsilon [K02342; EC 2.7.7.7]
* CA265_02055: DNA ligase (NAD(+)) LigA [K01972; EC 6.5.1.2]
* CA265_20805: methyltransferase [K06223; EC 2.1.1.72]
